L-phenylalanine degradation in Nonomuraea maritima

Class: Amino-acid degradation. Proteins placed by automatic annotation (unreviewed entries).

Other members. Genes: SAMN05421874_11773 (A0A1G9I123)
